Mesomycoplasma ovipneumoniae 14KM848
====================================

Carbohydrate-active enzymes of this genome, by CAZy family (locus or protein name [GenBank protein]).
Taxonomy ID: 29562
Lineage: cellular organisms; Bacteria; Bacillati; Mycoplasmatota; Mycoplasmoidales; Metamycoplasmataceae; Mesomycoplasma
Glycoside Hydrolases (GH) in 4 proteins; Carbohydrate Esterases (CE) in 1 proteins; Carbohydrate-Binding Modules (CBM) in 2 proteins

GH13
  VQY16_02530 [XBE77821.1]
GH65
  VQY16_02525 [XBE77820.1]
CE9
  VQY16_00755 [XBE78319.1]
CBM48+GH13
  VQY16_00835 [XBE78335.1]
  VQY16_02535 [XBE77822.1]